Pathway: Homologous recombination - Hydrogenimonas cancrithermarum
KEGG pathway hcj03440
Organism: Hydrogenimonas cancrithermarum (Prokaryotes > Bacteria > Campylobacterota > Hydrogenimonas)
Derived from the reference map by orthology, which does not show that the pathway is active here.
Class: Genetic Information Processing > Replication and repair

## Genes
  recJ_1 (HCR_12250): single-stranded-DNA-specific exonuclease [K07462; EC 3.1.-.-]
  recJ_2 (HCR_13420): single-stranded-DNA-specific exonuclease [K07462; EC 3.1.-.-]
  ssb (HCR_05860): single-stranded DNA-binding protein [K03111]
  recR (HCR_06080): recombination protein RecR [K06187]
  recA_1 (HCR_11750): protein RecA [K03553]
  recA_2 (HCR_12920): protein RecA [K03553]
  ruvA (HCR_01800): Holliday junction ATP-dependent DNA helicase RuvA [K03550]
  ruvB (HCR_09420): Holliday junction ATP-dependent DNA helicase RuvB [K03551; EC 5.6.2.4]
  ruvC (HCR_13950): crossover junction endodeoxyribonuclease RuvC [K01159; EC 3.1.21.10]
  recG (HCR_18110): ATP-dependent DNA helicase RecG [K03655; EC 5.6.2.4]
  recD2 (HCR_01080): ATP-dependent RecD-like DNA helicase [K03581; EC 3.1.11.5]
  dnaE (HCR_21720): DNA polymerase III subunit alpha [K02337; EC 2.7.7.7]
  dnaN (HCR_13930): DNA polymerase III subunit beta [K02338; EC 2.7.7.7]
  dnaX (HCR_17080): DNA polymerase III subunit gamma/tau [K02343; EC 2.7.7.7]
  HCR_05840: hypothetical protein [K02340; EC 2.7.7.7]
  HCR_05640: DNA polymerase III subunit delta' [K02341; EC 2.7.7.7]
  dnaQ (HCR_09900): DNA polymerase III subunit epsilon [K02342; EC 2.7.7.7]
  HCR_20510: 3'-5' exonuclease [K02342; EC 2.7.7.7]
  priA (HCR_09800): primosomal protein N' [K04066; EC 5.6.2.4]
